Mannan Metabolism in Clostridium akagii DSM 12554
Subsystem of EMBL GEMs Clostridium akagii DSM 12554, a genome-scale metabolic model of Clostridium akagii DSM 12554. It holds 6 reactions and 2 genes.
The model file names no subsystems; reactions are grouped by the subsystem or pathway that their identifiers have in BiGG, VMH, KEGG or MetaCyc, so a group may be only a fragment of its pathway.

reaction | equation | compartment | EC | gene rule | PMID
Hydrolysis of galactomannan (extracellular) | 149 H2O + Galactomannan (n=600 repeat units mannose, alpha-1,4 man) -> 150 Galactomannan(n=4 repeat units mannose, alpha-1,4 man) | extracellular space | - | WP_051624203.1 | -
Hydrolysis of galactomannan (extracellular) | 99 H2O + Galactomannan (n=600 repeat units mannose, alpha-1,4 man) -> 100 Galactomannan(n=6 repeat units mannose, alpha-1,4 man) | extracellular space | - | WP_051624203.1 | -
Hydrolysis of galactomannan (extracellular) | 124 H2O + Galactomannan (n=600 repeat units mannose, alpha-1,4 man) -> 75 Galactomannan(n=4 repeat units mannose, alpha-1,4 man) + 50 Galactomannan(n=6 repeat units mannose, alpha-1,4 man) | extracellular space | - | WP_051624203.1 | -
Mannase | H2O + Mannotetraose -> D-Mannose + Mannotriose (beta-1,4) | cytosol | - | WP_026882158.1 | -
Mannase | H2O + Mannotriose (beta-1,4) -> D-Mannose + Mannobiose (beta-1,4) | cytosol | - | WP_026882158.1 | -
Mannase | H2O + Mannobiose (beta-1,4) -> 2 D-Mannose | cytosol | - | WP_026882158.1 | -